(R)-mevalonate biosynthesis in Fusarium nygamai

Class: Metabolic intermediate biosynthesis. Proteins placed by automatic annotation (unreviewed entries).

Sub-pathway: (R)-mevalonate from acetyl-CoA
Step 3 of 3: hydroxymethylglutaryl-CoA reductase (NADPH) (EC 1.1.1.34). Genes: FNYG_01015 (A0A2K0WUJ4)
  (R)-mevalonate + 2 NADP(+) + CoA = (3S)-3-hydroxy-3-methylglutaryl-CoA + 2 NADPH + 2 H(+) [RHEA:15989]
